# Redox homeostasis > controlled reactive oxygen generation

Organism: Setaria italica
Source: MapMan bin assignment (PLAZA 5.0)

Redox homeostasis > controlled reactive oxygen generation > NADPH-oxidase (Rboh) (13):
- Seita.3G170600
- Seita.5G182900
- Seita.3G343100
- Seita.8G184400
- Seita.6G170500
- Seita.8G185000
- Seita.2G216800
- Seita.6G075000
- Seita.8G141900
- Seita.8G129100
- Seita.5G372100
- Seita.5G307900
- Seita.5G164400

Redox homeostasis > controlled reactive oxygen generation > xanthine dehydrogenase (2):
Seita.8G116000, Seita.9G353200

Identifier: 10.1
Parent bin: Redox homeostasis
Child terms with annotated genes: Redox homeostasis > controlled reactive oxygen generation > NADPH-oxidase (Rboh) (13); Redox homeostasis > controlled reactive oxygen generation > xanthine dehydrogenase (2)
